# RNA processing > organelle machinery > post-transcriptional gene expression regulation > plastidial mRNA chaperone (RLSB/BSF)

Organism: Brachypodium distachyon
Source: MapMan bin assignment (PLAZA 5.0)

Genes assigned to this bin (2):
- LOC100833069 (uncharacterized LOC100833069)
- LOC100830014 (30S ribosomal protein S1 homolog A)

Identifier: 16.11.5.1
Parent bin: RNA processing > organelle machinery > post-transcriptional gene expression regulation
